A KEGG organism pathway
Organism: Candidatus Mikella endobia (Prokaryotes > Bacteria > Enterobacteria > Mikella)
The steps and any description are KEGG's general ones. This genome's genes are matched to them by orthology.

Reactions
- L-Selenocysteine => L-Alanine + Hydrogen selenide. L-Selenocysteine + Reduced acceptor <=> Hydrogen selenide + L-Alanine + Acceptor (R03599, EC 4.4.1.16). Catalysed by cysteine desulfurase / selenocysteine lyase: sufS (PMARG_ME00269).
- L-Selenomethionine => Selenomethionyl-tRNA(Met). ATP + L-Selenomethionine + tRNA(Met) <=> AMP + Diphosphate + Selenomethionyl-tRNA(Met) (R04773, EC 6.1.1.10). Catalysed by methionyl-tRNA synthetase: metG (PMARG_ME00263).
- Selenite => Hydrogen selenide. Hydrogen selenide + 3 NADP+ + 3 H2O <=> Selenite + 3 NADPH + 5 H+ (R03596, EC 1.8.1.9). Catalysed by thioredoxin reductase (NADPH): trxB (PMARG_ME00258).
- Methylselenic acid => Methaneselenol. 2 NADPH + 2 H+ + Methylselenic acid <=> 2 NADP+ + 2 H2O + Methaneselenol (R09372, EC 1.8.1.9). Catalysed by thioredoxin reductase (NADPH): trxB.

Name of this pathway: Selenocompound metabolism - Candidatus Mikella endobia
KEGG pathway cmik00450
Class: Metabolism > Metabolism of other amino acids
